# Protein biosynthesis > translation elongation > eEF5 poly-P/G elongation factor activity > regulatory eEF5 hypusination > deoxyhypusine synthase

Organism: Tripterygium wilfordii
Source: MapMan bin assignment (PLAZA 5.0)

Genes assigned to this bin (2):
- TWI09G1015
- TWI12G1142

Identifier: 17.5.3.2.1
Parent bin: Protein biosynthesis > translation elongation > eEF5 poly-P/G elongation factor activity > regulatory eEF5 hypusination
